Organism: Apis cerana cerana. Proteins placed by automatic annotation (unreviewed entries).

Sub-pathway: acetoacetate and fumarate from L-phenylalanine
Step 1 of 6: phenylalanine 4-monooxygenase (EC 1.14.16.1). Genes: APICC_04572 (A0A2A3EGK0)
  (6R)-L-erythro-5,6,7,8-tetrahydrobiopterin + L-phenylalanine + O2 = (4aS,6R)-4a-hydroxy-L-erythro-5,6,7,8-tetrahydrobiopterin + L-tyrosine [RHEA:20273]
Step 4 of 6: homogentisate 1,2-dioxygenase (EC 1.13.11.5). Genes: APICC_04677 (A0A2A3E3T0)
  homogentisate + O2 = 4-maleylacetoacetate + H(+) [RHEA:15449]
Step 5 of 6: maleylacetoacetate isomerase (EC 5.2.1.2). Genes: APICC_03214 (A0A2A3EQ34)
  4-maleylacetoacetate = 4-fumarylacetoacetate [RHEA:14817]
Step 5 of 6: maleylacetoacetate isomerase (EC 5.2.1.2); glutathione transferase (EC 2.5.1.18). Genes: GSTZ (I6NF19)
  4-maleylacetoacetate = 4-fumarylacetoacetate [RHEA:14817]
  RX + glutathione = an S-substituted glutathione + a halide anion + H(+) [RHEA:16437]
Step 6 of 6: fumarylacetoacetase (EC 3.7.1.2). Genes: APICC_02472 (A0A2A3EHS1)
  4-fumarylacetoacetate + H2O = acetoacetate + fumarate + H(+) [RHEA:10244]

Pathway: L-phenylalanine degradation (amino-acid degradation) in Apis cerana cerana.
